# Naphthalene degradation - Nitratireductor rhodophyticola
KEGG pathway nrh00626
Organism: Nitratireductor rhodophyticola (Prokaryotes > Bacteria > Alphaproteobacteria > Nitratireductor)
The steps and any description are KEGG's general ones. This genome's genes are matched to them by orthology.
Class: Metabolism > Xenobiotics biodegradation and metabolism

Reactions:
* 1-Hydroxymethylnaphthalene => 1-Naphthaldehyde. 1-Hydroxymethylnaphthalene + NAD+ <=> 1-Naphthaldehyde + NADH + H+ (R06917, EC 1.1.1.1). Catalysed by alcohol dehydrogenase: T8J41_14815, T8J41_16790; S-(hydroxymethyl)glutathione dehydrogenase / alcohol dehydrogenase: T8J41_12005, T8J41_14440.
* (2-Naphthyl)methanol => 2-Naphthaldehyde. (2-Naphthyl)methanol + NAD+ <=> 2-Naphthaldehyde + NADH + H+ (R06927, EC 1.1.1.1). Catalysed by alcohol dehydrogenase: T8J41_14815, T8J41_16790; S-(hydroxymethyl)glutathione dehydrogenase / alcohol dehydrogenase: T8J41_12005, T8J41_14440.

Compounds on the reference map, across all species:
Catechol; Succinyl-CoA; 2,5-Dihydroxybenzoate; Salicylate; Naphthalene; (2-Naphthyl)methanol; 2,3-Dihydroxytoluene; Naphthalene-1,2-diol; 1-Hydroxy-2-naphthoate; cis-1,2-Dihydronaphthalene-1,2-diol; Salicylaldehyde; trans-o-Hydroxybenzylidenepyruvate; 2-Hydroxychromene-2-carboxylate; 4-Methylcatechol; 1-Methylnaphthalene; cis-1,2-Dihydroxy-1,2-dihydro-8-methylnaphthalene; 1,2-Dihydroxy-8-methylnaphthalene; 2-Hydroxy-8-methylchromene-2-carboxylate; 2-Hydroxy-3-methylbenzalpyruvate; 3-Methylsalicylaldehyde; 3-Methylsalicylate; 1-Hydroxymethylnaphthalene; 1-Naphthaldehyde; 1-Naphthoic acid; cis-1,2-Dihydroxy-1,2-dihydro-8-carboxynaphthalene; 1,2-Dihydroxy-8-carboxynaphthalene; 2-Carboxy-2-hydroxy-8-carboxychromene; 2-Hydroxy-3-carboxybenzalpyruvate; 3-Formylsalicylic acid; 2-Hydroxyisophthalic acid; 2-Methylnaphthalene; 2-Naphthaldehyde; 4-Formylsalicylic acid; 2-Naphthoic acid; cis-1,2-Dihydroxy-1,2-dihydro-7-methylnaphthalene; 4-Methylsalicylate; cis-1,2-Dihydroxy-1,2-dihydro-7-hydroxymethylnaphthalene; 1,2-Dihydroxy-7-hydroxymethylnaphthalene; 2-Hydroxy-7-hydroxymethylchromene-2-carboxylate; 2-Hydroxy-4-hydroxymethylbenzalpyruvate; 4-Hydroxymethylsalicylaldehyde; 4-Hydroxymethylsalicylate; 4-Hydroxymethylcatechol; 5,6,7,8-Tetrahydro-2-naphthoic acid; cis-2-Carboxycyclohexyl-acetic acid; Decahydro-2-naphthoic acid; Tetralin; 2-Naphtylmethylsuccinic acid; Naphthyl-2-methyl-succinyl-CoA; Naphthyl-2-methylene-succinyl-CoA; Naphthyl-2-hydroxymethyl-succinyl CoA; Naphthyl-2-oxomethyl-succinyl-CoA; 2-Naphthoyl-CoA; 1,6-Naphthalenedisulfonic acid; 2,6-Naphthalenedisulfonic acid; 1,2-Dihydroxynaphthalene-6-sulfonate; (Z)-4-(2-Hydroxy-5-sulfonatophenyl)-2-oxo-3-butenoate; 5-Sulfosalicylate; 1-Naphthalenesulfonic acid; 2-Naphthalenesulfonic acid

Related pathways:
* Tyrosine metabolism; Benzoate degradation; Xylene degradation
